# Protein homeostasis > protein quality control > plastidial Hsp70 chaperone system > co-chaperone (Hsp40)

Organism: Digitaria exilis
Source: MapMan bin assignment (PLAZA 5.0)

Genes assigned to this bin (5):
- Dexi9A01G0042650
- Dexi6B01G0003460
- Dexi9B01G0041730
- Dexi6A01G0003680
- DexiUA01G0023960

Identifier: 19.1.4.2
Parent bin: Protein homeostasis > protein quality control > plastidial Hsp70 chaperone system
